Organism: Lactuca sativa
Source: MapMan bin assignment (PLAZA 5.0)

Endoplasmic reticulum (14):
Lsat_1_v5_gn_1_87821, Lsat_1_v5_gn_9_105181, Lsat_1_v5_gn_7_99481, Lsat_1_v5_gn_5_68940, Lsat_1_v5_gn_2_114681, Lsat_1_v5_gn_9_103381, Lsat_1_v5_gn_5_102801, Lsat_1_v5_gn_7_73501, Lsat_1_v5_gn_2_37261, Lsat_1_v5_gn_2_97820, Lsat_1_v5_gn_6_95841, Lsat_1_v5_gn_2_98501, Lsat_1_v5_gn_4_101980, Lsat_1_v5_gn_1_12401

Chloroplast (3):
Lsat_1_v5_gn_2_75281, Lsat_1_v5_gn_9_110080, Lsat_1_v5_gn_9_46261

Mitochondrion (2):
Lsat_1_v5_gn_9_112480, Lsat_1_v5_gn_9_117140

Apoplast (2):
Lsat_1_v5_gn_8_42960, Lsat_1_v5_gn_3_54180

MapMan bin: Protein modification > cysteine disulfide formation
Identifier: 18.12
Parent bin: Protein modification
Child terms with annotated genes: Protein modification > cysteine disulfide formation > endoplasmic reticulum (14); Protein modification > cysteine disulfide formation > chloroplast (3); Protein modification > cysteine disulfide formation > mitochondrion (2); Protein modification > cysteine disulfide formation > apoplast (2)
